N-acetylmuramate degradation in Aphanothece sacrum FPU1

Class: Amino-sugar metabolism. Proteins placed by automatic annotation (unreviewed entries).

Member: N-acetylmuramic acid 6-phosphate etherase (EC 4.2.1.126). Genes: murQ (AsFPU1_0679, A0A401IDH7)
  N-acetyl-D-muramate 6-phosphate + H2O = N-acetyl-D-glucosamine 6-phosphate + (R)-lactate [RHEA:26410]
